# Cobalamin transport and metabolism - Paracoccus pantotrophus
KEGG pathway ppan04980
Organism: Paracoccus pantotrophus (Prokaryotes > Bacteria > Alphaproteobacteria > Paracoccus)
Projected from a reference pathway through KEGG orthologs, so not all of it need apply to this organism.
Class: Organismal Systems > Digestive system

Interactions and regulation (reference wiring, genes placed by orthology)
ESD82_11505 [MMAB] activates Cob(II)alamin by binding.
Cobamide coenzyme activates scpA.
Cobamide coenzyme binds meaB.
meaB binds scpA.

Genes
bmt (ESD82_04200): betaine--homocysteine S-methyltransferase [K00548; EC 2.1.1.13]
metH (ESD82_13980): methionine synthase [K00548; EC 2.1.1.13]
ESD82_11505: cob(I)yrinic acid a,c-diamide adenosyltransferase [K00798; EC 2.5.1.17]
scpA (ESD82_01930): methylmalonyl-CoA mutase [K01847; EC 5.4.99.2]
meaB (ESD82_19375): GTPase [K07588; EC 3.6.5.-]
